LOC103845724 targets (part 1 of 2)
Brassica rapa, PlantRegMap

Genes with the motif in their promoter (3491):
LOC103864885 LOC103865810 LOC103854520 LOC103861716 LOC103838628 LOC103834818 LOC103870264 LOC103852919 LOC103862730 LOC103850073 LOC103842851 LOC103858979 LOC103835045 LOC103871408 LOC103833667 LOC103828498 LOC103874363 LOC103866875 LOC103848587 LOC103842175 LOC103845239 LOC103849253 LOC103863311 LOC103847205 LOC103860182
LOC103867900 LOC103845867 LOC103873035 LOC103859887 LOC103828147 LOC103842045 LOC103852968 LOC103870254 LOC103839055 LOC103845253 LOC103842440 LOC103832006 LOC103874433 LOC103859143 LOC103854317 LOC103835267 LOC103866114 LOC103862233 LOC103830832 LOC103855991 LOC103848447 LOC103833866 LOC103870894 LOC103873471 LOC103831287
LOC103836219 LOC103833021 LOC103862111 LOC103870481 LOC103852225 LOC103858566 LOC103855562 LOC103855458 LOC103856164 LOC103849056 LOC103862781 LOC103868192 LOC103830481 LOC103875287 LOC103834075 LOC103866531 LOC103849700 LOC103867559 LOC103873357 LOC103863636 LOC103829063 LOC103836786 LOC103851741 LOC103866328 LOC103865400
LOC103849508 LOC103841550 LOC103842771 LOC103874611 LOC103831299 LOC103842873 LOC103831596 LOC103831418 LOC103843204 LOC103841786 LOC103854982 LOC103847215 LOC103874387 LOC103841958 LOC103851645 LOC103857243 LOC103840723 LOC103836898 LOC103861417 LOC103848673 LOC103829433 LOC103872129 LOC103859353 LOC103831053 LOC103832226
LOC103852481 LOC103832446 LOC103854246 LOC103874147 LOC103863651 LOC103850736 LOC103829215 LOC103857550 LOC103863384 LOC103851431 LOC103847166 LOC103859286 LOC103866504 LOC103864305 LOC103860826 LOC103836848 LOC103863902 LOC103871455 LOC103831863 LOC103864247 LOC103857201 LOC103862718 LOC103874938 LOC103858341 LOC103873828
LOC103868869 LOC103869667 LOC103851988 LOC103843707 LOC103860812 LOC103871481 LOC103862071 LOC103857402 LOC103858522 LOC103868194 LOC103864215 LOC103836086 LOC103841567 LOC103850602 LOC103864291 LOC103867812 LOC103841273 LOC103831173 LOC103857775 LOC103827553 LOC103839440 LOC103841589 LOC103874425 LOC103867809 LOC103858688
LOC103832354 LOC103835742 LOC103828794 LOC103828635 LOC103843757 LOC103865215 LOC103875430 LOC103861112 LOC103851460 LOC103859285 LOC103862412 LOC103867581 LOC103868736 LOC103833938 LOC103832959 LOC103865728 LOC103859287 LOC103828059 LOC103835443 LOC103867765 LOC103852869 LOC103852845 LOC103841897 LOC103852053 LOC103875404
LOC103872808 LOC103840424 LOC103858331 LOC103868471 LOC103842595 LOC103855801 LOC103865009 LOC103868378 LOC103836198 LOC103856405 LOC103871743 LOC103848893 LOC103868924 LOC103862775 LOC103868442 LOC103843513 LOC103854544 LOC103873555 LOC103836276 LOC103864431 LOC103865896 LOC103864853 LOC103836005 LOC103860646 LOC103843649
LOC103841722 LOC103828722 LOC103837320 LOC103861102 LOC103834192 LOC103856249 LOC103830169 LOC103836649 LOC103844892 LOC103833955 LOC103845891 LOC103874633 LOC103836044 LOC103852071 LOC103838263 LOC103873568 LOC103869575 LOC103842190 LOC103866480 LOC103867715 LOC103869016 LOC103849467 LOC103855380 LOC103863369 LOC103843075
LOC103849421 LOC103853083 LOC103848014 LOC103874490 LOC103871000 LOC103857361 LOC103869215 LOC103870442 LOC103840391 LOC103828914 LOC103848257 LOC103870544 LOC103857686 LOC103869478 LOC103838335 LOC103845343 LOC103832474 LOC103862582 LOC103846463 LOC103859067 LOC103874510 LOC103836259 LOC103847555 LOC103864840 LOC103867831
LOC103846119 LOC103863044 LOC103832115 LOC103862512 LOC103869918 LOC103828393 LOC103857624 LOC103851800 LOC103869214 LOC103862712 LOC103848180 LOC103852628 LOC103874166 LOC103841394 LOC103849243 LOC103848123 LOC103855707 LOC103861077 LOC103853527 LOC103830951 LOC103851234 LOC103873201 LOC103853818 LOC103875264 LOC103840176
LOC103850960 LOC103855785 LOC103852369 LOC103831018 LOC103839949 LOC103843434 LOC103853164 LOC103831860 LOC103850103 TRNAS-GCU LOC103837976 LOC103834696 LOC103873046 LOC103861876 LOC103846933 LOC103853559 LOC103864438 LOC103860697 LOC103843969 LOC103845841 LOC103862768 LOC103856694 LOC103861542 LOC103864796 LOC103867680
LOC103863425 LOC103843771 LOC103850773 LOC103853656 LOC103845810 LOC103859419 LOC103847159 LOC103865019 LOC103870778 LOC103829101 LOC103852060 LOC103843885 LOC103828964 LOC103847210 LOC103828558 LOC103868237 LOC103846305 LOC103842445 LOC103850285 LOC103868550 LOC103851764 LOC103831575 LOC103846034 LOC103860330 LOC103845980
LOC103860557 LOC103868987 LOC103842117 LOC103874120 LOC103874225 LOC103836249 LOC103859044 LOC103833190 LOC103858863 LOC103830505 LOC103843121 LOC103837603 LOC103870352 LOC103869821 LOC103864836 LOC103832372 LOC103854618 LOC103844003 LOC103829546 LOC103868057 LOC103872422 LOC103848880 LOC103871490 LOC103832642 LOC103873833
LOC103832766 LOC103860392 LOC103858290 LOC103833413 LOC103859987 LOC103855929 LOC103848400 TRNAG-GCC LOC103856800 LOC103847268 LOC103843422 LOC103868982 LOC103866241 LOC103843356 LOC103870942 LOC103871313 LOC103870063 LOC103844019 LOC103872679 LOC103864086 LOC103849304 LOC103857595 LOC103837741 LOC103854463 LOC103841124
LOC103855408 LOC103870004 LOC103841749 LOC103848234 LOC103854575 LOC103850517 LOC103866981 LOC103866638 LOC103860157 LOC103842338 LOC103859101 LOC103855984 LOC103845554 LOC103848278 LOC103832084 LOC103832720 LOC103827597 LOC103873205 LOC103856434 LOC103847338 LOC103863005 LOC103837370 LOC103834517 LOC103837277 LOC103873870
LOC103830807 LOC103845425 LOC103846898 LOC103874914 LOC103874528 LOC103848639 LOC103870511 LOC103840618 LOC103860438 LOC103845875 LOC103840163 LOC103868090 LOC103870297 LOC103860079 LOC103848231 LOC103829639 LOC103874455 LOC103844868 LOC103865949 LOC103845735 LOC103841843 LOC103874949 LOC103863656 LOC103844958 LOC103867396
LOC103849775 LOC103845071 LOC103835170 LOC103875259 LOC103864369 LOC103863868 LOC103864952 LOC103868351 LOC103844062 LOC103842865 LOC103841635 LOC103838295 LOC103837961 LOC103871882 LOC103845047 LOC103839051 LOC103851974 LOC103850054 LOC103841927 LOC103853137 LOC103851725 LOC103829425 LOC103829467 LOC103834113 LOC103837601
LOC103872338 LOC103866460 LOC103849773 LOC103844577 LOC103849359 LOC103860481 LOC103871085 LOC103837088 LOC103853329 LOC103836158 LOC103843955 LOC103863757 LOC103859602 LOC103850236 LOC103865589 LOC103865519 LOC103837859 LOC103831316 LOC103838719 LOC103856835 LOC103843548 LOC103833543 LOC103832276 LOC103857112 LOC103859688
LOC103863359 LOC103860065 LOC103840034 LOC103873752 LOC103851297 LOC103870348 LOC103872984 LOC103862854 LOC103830144 LOC103857555 LOC103834507 LOC103872766 LOC103868951 LOC103874516 LOC103841401 LOC103852847 LOC103862780 LOC103866207 LOC103849099 LOC103869793 LOC103869991 LOC103847761 LOC103855268 LOC103840772 LOC103832011
LOC103843593 LOC103856750 LOC103841986 LOC103860007 LOC103872275 LOC103856067 LOC103855115 LOC103838039 LOC103852694 LOC103843643 LOC103847083 LOC103847942 LOC103854554 LOC103847690 LOC103836051 TRNAL-AAG LOC103832216 LOC103873653 LOC103846627 LOC103870893 LOC103833535 LOC103854850 LOC103830284 LOC103851274 LOC103831867
LOC103848770 LOC103834790 LOC103863348 LOC103838005 LOC103843335 LOC103840855 LOC103847452 LOC103868947 LOC103829799 LOC103849290 LOC103874909 LOC103841534 LOC103865182 LOC103855835 LOC103831308 LOC103830968 LOC103846261 LOC103834111 LOC103843375 LOC103870852 LOC103835322 LOC103848775 LOC103828995 LOC103842361 LOC103866868
LOC103828714 LOC103852577 LOC103860635 LOC103827958 LOC103850296 LOC103866030 LOC103829407 LOC103872591 LOC103832566 LOC103860925 LOC103831035 LOC103861536 LOC103866388 LOC103856291 LOC103872846 LOC103840178 LOC103838700 LOC103866104 LOC103844426 LOC103833827 LOC103859109 LOC103855405 LOC103858860 LOC103835751 LOC103850388
LOC103861891 LOC103862645 LOC103874680 LOC103844370 LOC103835846 LOC103829460 LOC103847307 LOC103827573 LOC103865799 LOC103831560 LOC103875380 LOC103841808 LOC103835453 LOC103839903 LOC103850460 LOC103863221 LOC103839040 LOC103838238 LOC103864899 LOC103867038 LOC103871480 LOC103842499 LOC103840679 LOC103867040 LOC103847447
LOC103854898 LOC103857739 LOC103851210 LOC103841308 LOC103870747 TRNAI-UAU LOC103854267 TRNAY-GUA LOC103862816 LOC103858246 LOC103838288 LOC103863131 LOC103833566 LOC103844801 LOC103856635 LOC103857241 LOC103830987 LOC103844321 LOC103831630 LOC103860336 LOC103857406 LOC103850620 LOC103836323 LOC103838079 LOC103857664
LOC103840035 LOC103874316 LOC103852558 LOC103852593 LOC103837787 LOC103835871 LOC103859808 LOC103855502 LOC103867968 LOC103855112 LOC103840431 LOC103851028 LOC103850402 LOC103859178 LOC103842525 LOC103843557 LOC103871050 LOC103851294 LOC103874158 LOC103839833 LOC103834277 LOC103867519 LOC103830986 LOC103846476 LOC103832082
LOC103844603 LOC103840945 LOC103843671 LOC103848837 LOC103860142 LOC103875164 LOC103861764 LOC103852165 LOC103866964 LOC103863685 LOC103847778 LOC103853382 LOC103872895 LOC103870262 LOC103863545 LOC103827735 LOC103832016 LOC103865747 LOC103864288 LOC103870708 LOC103847558 LOC103856984 LOC103841661 LOC103868731 LOC103830395
LOC103858113 LOC103854442 LOC103872263 LOC103852623 LOC103871618 LOC103828970 LOC103862395 LOC103837971 LOC103842925 LOC103848425 LOC103844551 LOC103848199 LOC103846367 LOC103847662 LOC103867307 LOC103853469 LOC103844845 LOC103841052 LOC103869479 LOC103831950 LOC103839188 LOC103828857 LOC103835821 LOC103844459 LOC103846943
LOC103862112 LOC103871098 LOC103850909 LOC103854968 LOC103843591 LOC103844395 LOC103864765 LOC103859086 LOC103840366 LOC103840822 LOC103849172 LOC103837436 LOC103838652 LOC103832687 LOC103864037 LOC103843027 LOC103857938 LOC103866078 LOC103844362 LOC103856181 LOC103847376 LOC103854940 LOC103843612 LOC103848686 LOC103845707
LOC103847201 LOC103828454 LOC103840620 LOC103873994 LOC103846005 LOC103832511 LOC103872827 LOC103845183 LOC103830254 LOC103864394 LOC103840181 LOC103857317 LOC103866559 LOC103844604 LOC103857084 TRNAL-CAG LOC103859128 LOC103873463 LOC103874319 LOC103834372 LOC103828556 LOC103837721 LOC103872137 TRNAM-CAU LOC103855974
LOC103872636 LOC103868279 LOC103872477 LOC103841130 LOC103873533 LOC103845248 LOC103847793 LOC103835160 LOC103849811 LOC103846639 LOC103845805 LOC103828528 LOC103867629 LOC103854423 LOC103860366 LOC103871359 LOC103874286 LOC103830755 LOC103832727 LOC103848615 LOC103844198 LOC103867952 LOC103829790 LOC103860037 LOC103866240
LOC103873710 LOC103874169 LOC103870955 LOC103836334 LOC103871799 LOC103847769 LOC103863997 LOC103842212 LOC103829876 LOC103830762 LOC103873109 LOC103842514 LOC103846729 LOC103847120 LOC103842914 LOC103844412 LOC103832949 LOC103871052 LOC103844669 LOC103873979 LOC103869963 LOC103859528 LOC103836190 LOC103872775 LOC103840676
LOC103873416 LOC103848113 LOC103855428 LOC103870808 LOC103847968 LOC103870152 LOC103847023 LOC103842583 LOC103851973 LOC103855111 LOC103831978 LOC103850180 LOC103832556 LOC103875265 LOC103874907 LOC103864223 LOC103860940 LOC103873331 LOC103842281 LOC103850383 LOC103856361 LOC103842872 LOC103828129 LOC103835800 LOC103840509
LOC103843432 LOC103853817 LOC103839260 LOC103842479 LOC103827616 LOC103871572 LOC103868981 LOC103853510 LOC103834686 LOC103833656 LOC103841544 LOC103851196 LOC103834128 LOC103839105 LOC103854501 LOC103850077 LOC103870624 LOC103851332 LOC103829275 LOC103855818 LOC103828577 LOC103838305 LOC103843008 LOC103858739 LOC103849461
LOC103847190 LOC103847350 LOC103859804 LOC103856545 LOC103872090 LOC103855817 LOC103841818 LOC103836011 LOC103860822 LOC103833216 LOC103871662 LOC103837031 LOC103837360 LOC103874872 LOC103843753 LOC103848285 LOC103844963 LOC103861619 TRNAS-CGA LOC103828727 LOC103833405 LOC103833414 LOC103848641 LOC103830492 LOC103851980
LOC103869277 LOC103862372 LOC103869664 LOC103827937 LOC103838593 LOC103851311 LOC103840369 LOC103839722 LOC103829456 LOC103839501 LOC103848593 LOC103864144 LOC103873642 LOC103840487 LOC103840023 LOC103872705 LOC103838178 LOC103830564 LOC103861169 LOC103861034 LOC103855656 LOC103837868 LOC103839174 LOC103855574 LOC103859173
LOC103844353 LOC103852532 LOC103836050 LOC103869322 LOC103849728 LOC103841665 LOC103867844 LOC103870116 LOC103835621 LOC103839711 LOC103847225 LOC103847586 LOC103863002 LOC103862709 LOC103837369 LOC103856719 LOC103866857 LOC103859616 LOC103833828 LOC103855195 LOC103848094 LOC103864220 LOC103864421 LOC103842746 LOC103839187
LOC103832712 LOC103868639 LOC103852991 LOC103840022 LOC103855375 LOC103864255 LOC103837204 LOC103866793 LOC103870619 LOC103854301 LOC103834865 LOC103870069 LOC103865454 LOC103861382 LOC103861118 LOC103848907 LOC103861214 LOC103843242 LOC103839033 LOC103858883 LOC103848933 LOC103833530 LOC103851432 LOC103871047 LOC103831288
LOC103851765 LOC103870457 LOC103853831 LOC103831878 LOC103859035 LOC103868710 LOC103831313 LOC103843691 LOC103868737 LOC103869514 LOC103851179 LOC103861510 LOC103867184 LOC103835101 LOC103859404 LOC103834815 LOC103865183 LOC103865723 LOC103874632 LOC103868098 LOC103870016 LOC103858123 LOC103838659 LOC103872332 LOC103860480
LOC103856736 LOC103843827 LOC103838328 LOC103851459 LOC103833244 LOC103841855 LOC103837776 LOC103862140 LOC103831753 LOC103841160 LOC103837670 LOC103867948 LOC103827745 LOC103839904 LOC103844014 LOC103851737 LOC103873085 LOC103827977 LOC103873196 LOC103870104 LOC103855260 LOC103832921 LOC103852010 LOC103853859 LOC103865720
LOC103832165 LOC103844178 LOC103866123 LOC103874334 LOC103832217 LOC103866095 LOC103830370 LOC103833686 LOC103849768 LOC103842178 LOC103833622 LOC103838620 LOC103830543 LOC103875289 LOC103832342 LOC103846641 LOC103874111 LOC103830873 LOC103859410 LOC103839772 LOC103842855 LOC103871696 LOC103833152 LOC103854524 LOC103851114
LOC103846520 LOC103833848 LOC103870555 LOC103846285 LOC103859746 LOC103868071 LOC103863277 LOC103850308 LOC103831694 LOC103856098 LOC103855936 LOC103856715 LOC103844093 LOC103852278 LOC103872551 LOC103843280 LOC103835428 LOC103857105 LOC103838066 LOC103859949 LOC103859886 LOC103831007 LOC103848030 LOC103829701 LOC103863078
LOC103836892 LOC103859648 LOC103848919 LOC103871813 LOC103839598 LOC103837844 LOC103859307 LOC103849634 LOC103865281 LOC103872690 LOC103848811 LOC103835932 LOC103845747 LOC103836718 LOC103841396 LOC103835476 LOC103839366 LOC103828023 LOC103857150 LOC103870819 LOC103868051 LOC103865618 LOC103863428 LOC103830685 LOC103869449
LOC103868409 LOC103841705 LOC103848245 LOC103859205 LOC103849197 LOC103846991 LOC103839777 LOC103855447 LOC103851018 LOC103860174 LOC103863799 LOC103854912 LOC103852672 LOC103836316 LOC103861704 LOC103873522 LOC103833505 LOC103837052 LOC103845545 LOC103847980 LOC103867344 LOC103848802 LOC103847360 LOC103829391 LOC103841670
LOC103865320 LOC103862248 LOC103865740 LOC103836577 LOC103830494 LOC103854978 LOC103844196 LOC103842757 LOC103847362 LOC103833050 LOC103846871 LOC103865284 TRNAG-CCC LOC103851924 LOC103866821 LOC103832998 LOC103841232 LOC103829453 LOC103857182 LOC103846535 LOC103847073 LOC103849909 LOC103840007 LOC103839039 LOC103839108
LOC103839075 LOC103830853 LOC103862481 LOC103868152 LOC103830439 LOC103841652 LOC103844726 LOC103831010 LOC103864256 LOC103874966 LOC103866005 LOC103857820 LOC103867603 LOC103844070 LOC103871554 LOC103841639 LOC103827510 LOC103872921 LOC103834581 LOC103843972 LOC103835558 LOC103859047 LOC103846076 LOC103838212 LOC103843051
LOC103855877 LOC103832605 LOC103835652 LOC103847123 LOC103851574 LOC103850498 LOC103858407 LOC103872221 LOC103836534 LOC103867130 LOC103838502 LOC103870915 LOC103841792 LOC103857363 LOC103871069 LOC103837111 LOC103835791 LOC103871373 LOC103832254 LOC103829636 LOC103850708 LOC103834876 LOC103827638 LOC103846847 LOC103845721
LOC103853457 LOC103852551 LOC103863426 LOC103875300 LOC103848535 LOC103861630 LOC103840606 LOC103832368 LOC103872434 LOC103868926 LOC103838060 LOC103850228 LOC103842730 LOC103860738 LOC103838946 LOC103841116 LOC103871073 LOC103850560 LOC103869861 LOC103869148 LOC103840404 LOC103863876 LOC103857476 LOC103864139 LOC103836891
LOC103828657 LOC103841672 LOC103833892 LOC103832789 LOC103842981 LOC103862842 LOC103861763 LOC103863771 LOC103850415 LOC103865957 LOC103849369 LOC103841587 LOC103843818 LOC103861556 LOC103865336 LOC103868852 LOC103864016 LOC103828675 LOC103845271 LOC103847911 LOC103873014 LOC103846289 LOC103871542 LOC103845247 LOC103874161
LOC103830386 LOC103862769 LOC103869427 LOC103850359 LOC103841814 LOC103857880 LOC103870130 LOC103858577 LOC103846233 LOC103865559 LOC103859270 LOC103855880 LOC103834135 LOC103836749 LOC103830813 LOC103831356 LOC103872053 LOC103849196 LOC103853446 LOC103853830 LOC103867196 LOC103837710 LOC103831925 LOC103857389 LOC103873203
LOC103829196 LOC103850130 LOC103870661 LOC103838256 LOC103870522 LOC103864202 LOC103872606 LOC103849225 LOC103835588 LOC103837613 LOC103844239 LOC103864265 LOC103850584 LOC103850953 LOC103869796 LOC103853607 LOC103864070 LOC103830806 LOC103836274 LOC103869407 LOC103836025 LOC103854323 LOC103853226 LOC103842211 LOC103839532
LOC103847750 TRNAQ-CUG LOC103830554 LOC103833187 LOC103859544 LOC103849070 LOC103835301 LOC103831784 LOC103866988 LOC103837112 LOC103874338 LOC103838257 LOC103845916 LOC103847119 LOC103830622 LOC103852918 LOC103858779 LOC103842200 LOC103835242 LOC103852636 LOC103857698 TRNAH-GUG LOC103831424 LOC103870877 LOC103874519
LOC103840171 LOC103854311 LOC103845814 LOC103872568 LOC103858114 LOC103834036 LOC103846352 LOC103856080 LOC103833029 LOC103832444 LOC103860512 LOC103852377 LOC103872255 LOC103829004 LOC103857936 LOC103866175 LOC103858241 LOC103852783 LOC103833454 LOC103849118 LOC103834203 LOC103860178 LOC103845706 LOC103841707 LOC103866347
LOC103834426 LOC103842272 LOC103869694 LOC103868629 LOC103847469 LOC103872645 LOC103839574 LOC103842537 LOC103860458 LOC103851319 LOC103861568 LOC103851184 LOC103860541 LOC103848397 LOC103839661 LOC103855032 LOC103854242 LOC103834441 LOC103873675 LOC103830828 LOC103851455 LOC103849468 LOC103873976 LOC103848993 LOC103869897
LOC103865901 LOC103851721 LOC103867627 LOC103847086 LOC103871833 LOC103861136 LOC103841706 LOC103874042 LOC103866309 LOC103846658 LOC103851268 LOC103840717 LOC103851400 LOC103836207 LOC103846739 LOC103835525 LOC103867259 LOC103832579 LOC103840067 LOC103842199 LOC103869738 LOC103843266 LOC103831514 LOC103868078 LOC103873295
LOC103848947 LOC103856346 LOC103843973 LOC103875244 LOC103865800 LOC103838684 LOC103874928 LOC103874586 LOC103844828 LOC103839734 LOC103872315 LOC103848195 LOC103842947 LOC103830210 LOC103832884 LOC103849829 LOC103872442 LOC103844721 LOC103868944 LOC103828203 LOC103835485 LOC103866961 LOC103853752 LOC103852899 LOC103857754
LOC103866962 LOC103861347 LOC103834543 LOC103859570 LOC103857926 LOC103833420 LOC103846859 LOC103873049 LOC103860589 LOC103857702 LOC103861634 LOC103848214 LOC103850719 LOC103855544 LOC103857146 LOC103858892 LOC103845700 LOC103842991 LOC103870725 LOC103844445 LOC103872715 LOC103840683 LOC103869696 LOC103843065 LOC103835177
LOC103859843 LOC103874422 LOC103867175 LOC103850883 LOC103827829 LOC103843467 LOC103837110 LOC103827626 LOC103862154 LOC103846975 LOC103847137 LOC103835166 LOC103829148 LOC103842166 LOC103874045 LOC103871809 LOC103829973 LOC103832014 LOC103837832 LOC103868300 LOC103841511 LOC103849351 LOC103841960 LOC103831336 LOC103863965
LOC103867518 LOC103868588 LOC103840718 LOC103836045 LOC103862637 LOC103848511 LOC103851208 LOC103866410 LOC103836897 LOC103844699 LOC103834038 LOC103847839 LOC103841579 LOC103862613 LOC103850961 LOC103862928 LOC103861412 LOC103850542 LOC103860172 LOC103855416 LOC103853903 LOC103846325 LOC103868908 LOC103839325 LOC103873125
LOC103856264 LOC103841888 LOC103860704 LOC103866516 LOC103862937 LOC103851996 LOC103829942 LOC103866893 LOC103870037 LOC103839265 LOC103856187 LOC103836512 LOC103849810 LOC103861573 LOC103841233 LOC103864234 LOC103832350 LOC103840977 LOC103869578 LOC103830344 LOC103844847 LOC103831544 LOC103846215 LOC103859830 LOC103867391
LOC103838924 LOC103864425 LOC103844576 LOC103831033 LOC103862720 LOC103839169 LOC103830735 LOC103867930 LOC103831683 LOC103840264 LOC103855152 LOC103838853 LOC103844731 LOC103836145 LOC103844195 LOC103854496 LOC103837399 LOC103835203 LOC103831442 LOC103839639 LOC103853975 LOC103866935 LOC103871002 LOC103843533 LOC103845569
LOC103870633 LOC103839928 LOC103827741 LOC103838952 LOC103851333 LOC103862030 LOC103848126 LOC103853034 LOC103870976 LOC103833166 LOC103837778 LOC103858120 LOC103843670 LOC103839449 LOC103829681 LOC103851121 LOC103857221 LOC103861037 LOC103851009 LOC103837581 LOC103873805 LOC103855214 LOC103837187 LOC103848731 LOC103859166
LOC103857871 LOC103828677 LOC103854266 LOC103864699 LOC103871075 LOC103861114 LOC103847067 LOC103849040 LOC103865964 LOC103850071 LOC103849071 LOC103854795 LOC103829125 LOC103873879 LOC103845414 LOC103856801 LOC103853032 LOC103835849 LOC103866402 LOC103872409 LOC103836893 LOC103864356 LOC103837377 LOC103835740 LOC103837957
LOC103865927 LOC103845501 LOC103862722 LOC103842112 LOC103836934 LOC103847273 LOC103873700 LOC103868500 LOC103858112 LOC103858684 LOC103841690 LOC103873158 LOC103866624 LOC103857242 LOC103828930 LOC103833164 LOC103868000 LOC103862719 LOC103833891 LOC103831780 LOC103870208 LOC103838956 LOC103871418 LOC103872518 LOC103853782
LOC103871898 LOC103875220 LOC103828407 LOC103845672 LOC103843551 LOC103853462 LOC103828093 LOC103841660 LOC103853367 LOC103866877 LOC103835452 LOC103838812 LOC103845378 LOC103833121 LOC103871856 LOC103870252 LOC103873803 LOC103857012 LOC103874539 LOC103833616 LOC103842054 LOC103870829 LOC103827887 LOC103858470 LOC103841129
LOC103839813 LOC103856355 LOC103849191 LOC103861180 LOC103867174 LOC103854896 LOC103843874 LOC103845333 LOC103829603 LOC103870533 LOC103830493 LOC103874375 LOC103829121 LOC103840846 LOC103859725 LOC103865503 LOC103831756 TRNAR-ACG LOC103865395 LOC103855867 LOC103874396 LOC103861600 LOC103859327 LOC103861225 LOC103870345
LOC103845327 LOC103829810 LOC103847206 LOC103847735 LOC103868793 LOC103851066 LOC103864943 LOC103855666 LOC103843180 LOC103851795 LOC103850804 LOC103848970 LOC103843376 LOC103858682 LOC103835133 LOC103833257 LOC103845154 LOC103846085 LOC103860611 LOC103844033 LOC103843490 LOC103874059 LOC103854744 LOC103832610 LOC103838144
LOC103829152 LOC103843775 LOC103862272 LOC103854046 LOC103863315 LOC103832043 LOC103867155 LOC103839362 LOC103860084 LOC103863920 LOC103846786 LOC103830392 LOC103859832 LOC103866018 LOC103833073 LOC103844010 LOC103846403 LOC103850618 LOC103865051 LOC103833989 LOC103861911 LOC103833399 LOC103854339 LOC103850836 LOC103855425
LOC103861859 LOC103841785 LOC103862082 LOC103830590 LOC103845003 LOC103863495 LOC103843028 LOC103864842 LOC103831682 LOC103832015 LOC103867512 LOC103868198 LOC103827714 LOC103866694 LOC103841568 LOC103833503 LOC103848557 LOC103849208 LOC103834090 LOC103847158 LOC103864119 LOC103829297 LOC103840990 LOC103861056 LOC103872950
LOC103836703 LOC103848914 LOC103859057 LOC103866680 LOC103843417 LOC103843815 LOC103867681 LOC103836154 LOC103829116 LOC103855135 LOC103837413 LOC103846587 LOC103874086 LOC103829396 LOC103875185 LOC103865265 LOC103864129 LOC103850929 LOC103872958 LOC103831639 LOC103873580 LOC103861107 LOC103874737 LOC103869034 LOC103861518
